Protein ubiquitination in Schistosoma curassoni

Class: Protein modification. Proteins placed by automatic annotation (unreviewed entries).

Other members. Genes: SCUD_LOCUS695 (A0A183JDD2), SCUD_LOCUS753 (A0A183JDJ0), SCUD_LOCUS1690 (A0A183JG69), SCUD_LOCUS1719 (A0A183JG98), SCUD_LOCUS2041 (A0A183JH67), SCUD_LOCUS2425 (A0A183JIA2), SCUD_LOCUS2552 (A0A183JIM7), SCUD_LOCUS2579 (A0A183JIQ4), SCUD_LOCUS2736 (A0A183JJ60), SCUD_LOCUS2737 (A0A183JJ61), SCUD_LOCUS2984 (A0A183JJV6), SCUD_LOCUS5563 (A0A183JS73), SCUD_LOCUS5651 (A0A183JSG1), SCUD_LOCUS7640 (A0A183JY39), SCUD_LOCUS7872 (A0A183JYR5), SCUD_LOCUS9367 (A0A183K302), SCUD_LOCUS9561 (A0A183K3J4), SCUD_LOCUS9644 (A0A183K3S6), SCUD_LOCUS9956 (A0A183K4N6), SCUD_LOCUS10131 (A0A183K560), SCUD_LOCUS10226 (A0A183K5F2), SCUD_LOCUS11024 (A0A183K7P5), SCUD_LOCUS11082 (A0A183K7V3), SCUD_LOCUS11356 (A0A183K8M6), SCUD_LOCUS12400 (A0A183KBL2), SCUD_LOCUS12656 (A0A183KCB6), SCUD_LOCUS12976 (A0A183KD84), SCUD_LOCUS13396 (A0A183KEF3), SCUD_LOCUS14094 (A0A183KGE7), SCUD_LOCUS15026 (A0A183KJ20), SCUD_LOCUS15109 (A0A183KJA3), SCUD_LOCUS16735 (A0A183KNV5), SCUD_LOCUS17798 (A0A183KRW1), SCUD_LOCUS19623 (A0A183KX29), SCUD_LOCUS20082 (A0A183KYD5), SCUD_LOCUS20774 (A0A183L0C8), SCUD_LOCUS21331 (A0A183L1Y0), SCUD_LOCUS21604 (A0A183L2Q1), SCUD_LOCUS15901 (A0A3P8FZW9), SCUD_LOCUS19311 (A0A3P8GDT1), SCUD_LOCUS13811 (A0A3P8I8S0)
